One subsystem of EMBL GEMs Alysiella crassa DSM 2578, a genome-scale metabolic model of Alysiella crassa DSM 2578: 29 reactions and 14 genes.
The model file names no subsystems; reactions are grouped by the subsystem or pathway that their identifiers have in BiGG, VMH, KEGG or MetaCyc, so a group may be only a fragment of its pathway.

1. L-alanyl-gamma-L-glutamate peptidase, EC 3.4.13.18
   L-alanine-L-glutamate + H2O -> L-Alanine + L-Glutamate  (cytosol)
   Genes: WP_034295898.1

2. Murein D,D-endopeptidase (murein3px4p) (periplasm)
   H2O + Two disacharide linked murein units, tripeptide crosslinked tetrapeptide (A2pm->D-ala) (middle of chain) -> Two linked disacharide tetrapeptide and tripeptide murein units (uncrosslinked, middle of chain)  (periplasm)
   Genes: WP_084693514.1

3. Murein D,D-endopeptidase (murein5px4p) (periplasm)
   H2O + Two disacharide linked murein units, pentapeptide crosslinked tetrapeptide (A2pm->D-ala) (middle of chain) -> Two linked disacharide pentapeptide and tetrapeptide murein units (uncrosslinked, middle of chain)  (periplasm)
   Genes: WP_084693514.1

4. Murein D,D-endopeptidase (murein4px4px4p) (periplasm)
   H2O + Three disacharide linked murein units (tetrapeptide crosslinked tetrapeptide (A2pm->D-ala) & tetrapeptide corsslinked tetrapeptide (A2pm->D-ala)) (middle of chain) -> Three disacharide linked murein units (tetrapeptide crosslinked tetrapeptide (A2pm->D-ala), one uncrosslinked tetrapaptide) (middle of chain)  (periplasm)
   Genes: WP_084693514.1

5. Murein lytic transglycosylase (murein4px4p4p) (periplasm)
   Three disacharide linked murein units (tetrapeptide crosslinked tetrapeptide (A2pm->D-ala), one uncrosslinked tetrapaptide) (middle of chain) -> N-Acetyl-D-glucosamine(anhydrous)N-Acetylmuramyl-tetrapeptide + Two disacharide linked murein units, tetrapeptide corsslinked tetrapeptide (A2pm->D-ala) (middle of chain)  (periplasm)
   Genes: WP_034292603.1 or WP_034294008.1 or WP_034294769.1 or WP_034296444.1 or WP_051968561.1

6. N-Acetyl-D-glucosamine(anhydrous)N-Acetylmuramyl-tetrapeptide amidase (periplasm)
   N-Acetyl-D-glucosamine(anhydrous)N-Acetylmuramyl-tetrapeptide + H2O -> L-alanine-D-glutamate-meso-2,6-diaminoheptanedioate-D-alanine + N-Acetyl-D-glucosamine(anhydrous)N-Acetylmuramic acid  (periplasm)
   Genes: WP_034290771.1

7. GlcNAc-anhMurNAc transport in via proton symport (periplasm)
   N-Acetyl-D-glucosamine(anhydrous)N-Acetylmuramic acid [periplasm] + H+ [periplasm] -> N-Acetyl-D-glucosamine(anhydrous)N-Acetylmuramic acid [cytosol] + H+ [cytosol]
   Genes: WP_034291699.1

8. N-Acetyl-D-glucosamine(anhydrous)N-Acetylmuramyl beta -1,4-N-acetylglucosaminidase
   N-Acetyl-D-glucosamine(anhydrous)N-Acetylmuramic acid + H2O -> N-Acetyl-D-glucosamine + 1,6-anhydrous-N-Acetylmuramate  (cytosol)
   Genes: WP_034293873.1

9. N-acetylglucosamine kinase, EC 2.7.1.59
   N-Acetyl-D-glucosamine + ATP -> N-Acetyl-D-glucosamine 6-phosphate + ADP + H+  (cytosol)

10. 1,6-anhydrous-N-Acetylmuramate kinase
   1,6-anhydrous-N-Acetylmuramate + ATP + H2O -> N-acetylmuramate 6-phosphate + ADP + H+  (cytosol)
   Genes: WP_034291045.1

11. GlcNAc-anhMurNAc tetrapeptide transport in via proton symport (periplasm)
   N-Acetyl-D-glucosamine(anhydrous)N-Acetylmuramyl-tetrapeptide [periplasm] + H+ [periplasm] -> N-Acetyl-D-glucosamine(anhydrous)N-Acetylmuramyl-tetrapeptide [cytosol] + H+ [cytosol]
   Genes: WP_034291699.1

12. N-Acetyl-D-glucosamine(anhydrous)N-Acetylmuramyl-tetrapeptide amidase
   N-Acetyl-D-glucosamine(anhydrous)N-Acetylmuramyl-tetrapeptide + H2O -> L-alanine-D-glutamate-meso-2,6-diaminoheptanedioate-D-alanine + N-Acetyl-D-glucosamine(anhydrous)N-Acetylmuramic acid  (cytosol)
   Genes: WP_034296620.1

13. Tetrapeptide L,D-carboxypeptidase
   L-alanine-D-glutamate-meso-2,6-diaminoheptanedioate-D-alanine + H2O -> L-alanine-D-glutamate-meso-2,6-diaminoheptanedioate + D-Alanine  (cytosol)
   Genes: WP_034293111.1

14. UDP-N-acetylmuramate:L-alanyl-gamma-D-glutamyl-meso-diaminopimelate ligase
   L-alanine-D-glutamate-meso-2,6-diaminoheptanedioate + ATP + UDP-N-acetylmuramate -> ADP + H+ + Phosphate + UDP-N-acetylmuramoyl-L-alanyl-D-gamma-glutamyl-meso-2,6-diaminopimelate  (cytosol)
   Genes: WP_034293393.1

15. UDP-N-acetylmuramate:L-alanyl-gamma-D-glutamyl-meso-diaminopimelate-D-alanine ligase
   L-alanine-D-glutamate-meso-2,6-diaminoheptanedioate-D-alanine + ATP + UDP-N-acetylmuramate -> ADP + H+ + Phosphate + UDP-N-acetylmuramoyl-L-alanyl-D-gamma-glutamyl-meso-2,6-diaminopimelate-D-alanine  (cytosol)
   Genes: WP_034293393.1

16. UDP-N-acetylmuramoyl-L-alanyl-D-gamma-glutamyl-meso-2,6-diaminopimelate-D-alanine L,D-carboxypeptidase
   H2O + UDP-N-acetylmuramoyl-L-alanyl-D-gamma-glutamyl-meso-2,6-diaminopimelate-D-alanine -> D-Alanine + UDP-N-acetylmuramoyl-L-alanyl-D-gamma-glutamyl-meso-2,6-diaminopimelate  (cytosol)
   Genes: WP_034293111.1

17. N-Acetyl-D-glucosamine(anhydrous)N-Acetylmuramyl-tetrapeptide L,D-carboxypeptidase
   N-Acetyl-D-glucosamine(anhydrous)N-Acetylmuramyl-tetrapeptide + H2O -> D-Alanine + N-Acetyl-D-glucosamine(anhydrous)N-Acetylmuramyl-tripeptide  (cytosol)
   Genes: WP_034293111.1

18. N-Acetyl-D-glucosamine(anhydrous)N-Acetylmuramyl-tripeptide amidase
   N-Acetyl-D-glucosamine(anhydrous)N-Acetylmuramyl-tripeptide + H2O -> L-alanine-D-glutamate-meso-2,6-diaminoheptanedioate + N-Acetyl-D-glucosamine(anhydrous)N-Acetylmuramic acid  (cytosol)
   Genes: WP_034296620.1

19. N-Acetyl-D-glucosamine(anhydrous)N-Acetylmuramyl-tripeptide beta -1,4-N-acetylglucosaminidase
   N-Acetyl-D-glucosamine(anhydrous)N-Acetylmuramyl-tripeptide + H2O -> N-Acetyl-D-glucosamine + 1,6-anhydrous-N-Acetylmuramyl-tripeptide  (cytosol)
   Genes: WP_034293873.1

20. Anhydrous-N-Acetylmuramyl-tripeptide amidase
   1,6-anhydrous-N-Acetylmuramyl-tripeptide + H2O -> L-alanine-D-glutamate-meso-2,6-diaminoheptanedioate + 1,6-anhydrous-N-Acetylmuramate  (cytosol)
   Genes: WP_034296620.1

21. N-Acetyl-D-glucosamine(anhydrous)N-Acetylmuramyl-tetrapeptide beta -1,4-N-acetylglucosaminidase
   N-Acetyl-D-glucosamine(anhydrous)N-Acetylmuramyl-tetrapeptide + H2O -> N-Acetyl-D-glucosamine + 1,6-anhydrous-N-Acetylmuramyl-tetrapeptide  (cytosol)
   Genes: WP_034293873.1

22. Anhydrous-N-Acetylmuramyl-tetrapeptide amidase
   1,6-anhydrous-N-Acetylmuramyl-tetrapeptide + H2O -> L-alanine-D-glutamate-meso-2,6-diaminoheptanedioate-D-alanine + 1,6-anhydrous-N-Acetylmuramate  (cytosol)
   Genes: WP_034296620.1

23. Anhydrous-N-Acetylmuramyl-tetrapeptide L,D-carboxypeptidase
   1,6-anhydrous-N-Acetylmuramyl-tetrapeptide + H2O -> D-Alanine + 1,6-anhydrous-N-Acetylmuramyl-tripeptide  (cytosol)
   Genes: WP_034293111.1

24. Murein D,D-endopeptidase (murein4px4p) (periplasm)
   H2O + Two disacharide linked murein units, tetrapeptide corsslinked tetrapeptide (A2pm->D-ala) (middle of chain) -> Two linked disacharide tetrapeptide murein units (uncrosslinked, middle of chain)  (periplasm)
   Genes: WP_084693514.1

25. Murein lytic transglycosylase (murein4p4p) (periplasm)
   Two linked disacharide tetrapeptide murein units (uncrosslinked, middle of chain) -> 2 N-Acetyl-D-glucosamine(anhydrous)N-Acetylmuramyl-tetrapeptide  (periplasm)
   Genes: WP_034292603.1 or WP_034294008.1 or WP_034294769.1 or WP_034296444.1 or WP_051968561.1

26. Murein lytic transglycosylase (murein3p3p) (periplasm)
   Two linked disacharide tripeptide murein units (uncrosslinked, middle of chain) -> 2 N-Acetyl-D-glucosamine(anhydrous)N-Acetylmuramyl-tripeptide  (periplasm)
   Genes: WP_034292603.1 or WP_034294008.1 or WP_034294769.1 or WP_034296444.1 or WP_051968561.1

27. N-Acetyl-D-glucosamine(anhydrous)N-Acetylmuramyl-tripeptide amidase (periplasm)
   N-Acetyl-D-glucosamine(anhydrous)N-Acetylmuramyl-tripeptide + H2O -> L-alanine-D-glutamate-meso-2,6-diaminoheptanedioate + N-Acetyl-D-glucosamine(anhydrous)N-Acetylmuramic acid  (periplasm)
   Genes: WP_034290771.1

28. Tripeptide (LalaDgluMdap) transport via ABC system (periplasm)
   ATP [cytosol] + H2O [cytosol] + L-alanine-D-glutamate-meso-2,6-diaminoheptanedioate [periplasm] -> L-alanine-D-glutamate-meso-2,6-diaminoheptanedioate [cytosol] + ADP [cytosol] + H+ [cytosol] + Phosphate [cytosol]

29. GlcNAc-anhMurNAc tripeptide transport in via proton symport (periplasm)
   N-Acetyl-D-glucosamine(anhydrous)N-Acetylmuramyl-tripeptide [periplasm] + H+ [periplasm] -> N-Acetyl-D-glucosamine(anhydrous)N-Acetylmuramyl-tripeptide [cytosol] + H+ [cytosol]
   Genes: WP_034291699.1

Genes: WP_034293111.1, WP_034296620.1, WP_034290771.1, WP_034293873.1, WP_034291699.1, WP_034291045.1, WP_034295898.1, WP_084693514.1, WP_034292603.1, WP_034294008.1, WP_034294769.1, WP_034296444.1, WP_051968561.1, WP_034293393.1

Subsystem: Murein Recycling